FoxO signaling pathway - Geotrypetes seraphini (Gaboon caecilian)
KEGG pathway gsh04068
Organism: Geotrypetes seraphini (Gaboon caecilian) (Eukaryotes > Animals > Amphibians > Gymnophiona)
Derived from the reference map by orthology, which does not show that the pathway is active here.
Class: Environmental Information Processing > Signal transduction

The forkhead box O (FOXO) family of transcription factors regulates the expression of genes in cellular physiological events including apoptosis, cell-cycle control, glucose metabolism, oxidative stress resistance, and longevity. A central regulatory mechanism of FOXO proteins is phosphorylation by the serine-threonine kinase Akt/protein kinase B (Akt/PKB), downstream of phosphatidylinositol 3-kinase (PI3K), in response to insulin or several growth factors. Phosphorylation at three conserved residues results in the export of FOXO proteins from the nucleus to the cytoplasm, thereby decreasing expression of FOXO target genes. In contrast, the stress-activated c-Jun N-terminal kinase (JNK) and the energy sensing AMP-activated protein kinase (AMPK), upon oxidative and nutrient stress stimuli phosphorylate and activate FoxOs. Aside from PKB, JNK and AMPK, FOXOs are regulated by multiple players through several post-translational modifications, including phosphorylation, but also acetylation, methylation and ubiquitylation.

Interactions and regulation (reference wiring, genes placed by orthology):
TGFB1/TGFB2/117365102 [TGFB2] activates TGFBR2/117353639 [TGFBR1]/117361428 [TGFBR2].
TGFBR2/117353639 [TGFBR1]/117361428 [TGFBR2] activates SMAD3.
ADP activates STK11.
STK11 activates PRKAA2 group (PRKAA2, PRKAA1, PRKAB2, PRKAB1, PRKAG2, PRKAG1, PRKAG3) and FOXO1 group (FOXO1, FOXO3, FOXO4, FOXO6) by phosphorylation.
PRKAA2 group activates FOXO1 group by phosphorylation.
AMP activates STK11.
117355604 [SMAD4] activates SMAD3.
MAPK9/MAPK8/MAPK10 activates FOXO1 group by phosphorylation.
STK4 activates FOXO1 group by phosphorylation.
NLK/117361547 [NLK] inhibits FOXO1 group by phosphorylation.
IGF1 activates IGF1R.
IGF1R activates IRS1 group (IRS1, IRS4, IRS2, 117350893 [IRS1]).
IRS1 group activates PIK3CD group (PIK3CD, PIK3CB, PIK3CA, PIK3R3, PIK3R1, PIK3R2, 117350584 [PIK3CA_B_D]).
PIK3CD group activates Phosphatidylinositol-3,4,5-trisphosphate.
Phosphatidylinositol-3,4,5-trisphosphate activates PDPK1.
PDPK1 activates CHUK/IKBKB, AKT1/AKT2 and SGK1/SGK2/SGK3 by phosphorylation.
SGK1/SGK2/SGK3 inhibits FOXO1 group by phosphorylation.
AKT1/AKT2 activates CHUK/IKBKB by phosphorylation.
AKT1/AKT2 inhibits FOXO1 group by phosphorylation.
CHUK/IKBKB inhibits FOXO1 group by phosphorylation.
CHUK/IKBKB inhibits PTEN.
PTEN inhibits Phosphatidylinositol-3,4,5-trisphosphate by dephosphorylation.
INS activates INSR.
INSR activates IRS1 group.
SETD7 inhibits FOXO1 group by methylation.
L-Glutamate activates GRM1.
GRM1 binds HOMER2 group (HOMER2, HOMER1, HOMER3, 117365506 [HOMER]) and AGAP2.
HOMER2 group indirectly activates PIK3CD group.
AGAP2 indirectly activates PIK3CD group.
IL6 indirectly activates STAT3.
STAT3 activates FOXO1 group.
IL10 indirectly activates STAT3.
CSNK1E activates FOXO1 group by phosphorylation.
MAPK13 group (MAPK13, MAPK14, MAPK12, MAPK11) activates FOXO1 group by phosphorylation.
CDK2 inhibits FOXO1 group by phosphorylation.
PRMT1 activates FOXO1 group by methylation.
USP7 inhibits FOXO1 group.
FOXO1 group induces expression of CCNB1/CCNB2/CCNB3, CCND1/CCND2/117368684 [CCND1], CCNG2, CDKN2D, CDKN1A/117363998 [CDKN1A], CDKN1B, RBL2, PLK1 group (PLK1, PLK2, PLK3, PLK4), GADD45A/GADD45B/GADD45G, FASLG/117368572 [TNFSF6], BCL2L11, TNFSF10, BCL6, BNIP3/117365173 [BNIP3], ATG12, GABARAP group (GABARAP, GABARAPL1, GABARAPL2, 117352132 [GABARAP]), 117352110 [katE]/117352212 [katE]/117352213 [katE], SOD2, ATM, PCK1/PCK2, G6PC3/117347676 [G6PC]/117347737 [G6PC], IL7R, KLF2, S1PR1/S1PR4, RAG1/RAG2, FBXO32/FBXO25 and DEPP1.
EGF activates EGFR.
EGFR activates GRB2.
GRB2 activates SOS1/SOS2.
SOS1/SOS2 activates HRAS group (HRAS, KRAS, NRAS, 117367850 [KRAS]).
HRAS group activates BRAF/RAF1/ARAF.
BRAF/RAF1/ARAF activates MAP2K1/MAP2K2 by phosphorylation.
MAP2K1/MAP2K2 activates MAPK3/MAPK1 by phosphorylation.
MAPK3/MAPK1 inhibits FOXO1 group by phosphorylation.

Genes:
PIK3CD (117349335): phosphatidylinositol 4,5-bisphosphate 3-kinase catalytic subunit delta isoform isoform X5 [K00922; EC 2.7.1.153]
117350584: phosphatidylinositol 4,5-bisphosphate 3-kinase catalytic subunit alpha isoform-like isoform X1 [K00922; EC 2.7.1.153]
PIK3CB (117366522): phosphatidylinositol 4,5-bisphosphate 3-kinase catalytic subunit beta isoform [K00922; EC 2.7.1.153]
PIK3CA (117366656): phosphatidylinositol 4,5-bisphosphate 3-kinase catalytic subunit alpha isoform isoform X1 [K00922; EC 2.7.1.153]
117347676: glucose-6-phosphatase-like isoform X1 [K01084; EC 3.1.3.9]
117347737: glucose-6-phosphatase-like [K01084; EC 3.1.3.9]
G6PC3 (117347875): glucose-6-phosphatase 3 isoform X1 [K01084; EC 3.1.3.9]
PTEN (117359067): phosphatidylinositol 3,4,5-trisphosphate 3-phosphatase and dual-specificity protein phosphatase PTEN [K01110; EC 3.1.3.16, 3.1.3.48, 3.1.3.67]
PCK1 (117345479): phosphoenolpyruvate carboxykinase, cytosolic [GTP] [K01596; EC 4.1.1.32]
PCK2 (117350147): phosphoenolpyruvate carboxykinase [GTP], mitochondrial [K01596; EC 4.1.1.32]
CDK2 (117356409): cyclin-dependent kinase 2 isoform X1 [K02206; EC 2.7.11.22]
PIK3R3 (117346336): phosphatidylinositol 3-kinase regulatory subunit gamma isoform X2 [K02649]
PIK3R1 (117353683): phosphatidylinositol 3-kinase regulatory subunit alpha isoform X1 [K02649]
PIK3R2 (117365925): phosphatidylinositol 3-kinase regulatory subunit beta isoform X1 [K02649]
HRAS (117352400): GTPase HRas [K02833]
SOS1 (117357039): son of sevenless [K03099]
SOS2 (117363490): son of sevenless [K03099]
117352110: catalase-like [K03781; EC 1.11.1.6]
117352212: catalase-like [K03781; EC 1.11.1.6]
117352213: catalase-like [K03781; EC 1.11.1.6]
SKP2 (117352642): S-phase kinase-associated protein 2 [K03875]
S1PR1 (117346841): sphingosine 1-phosphate receptor 1 [K04288]
S1PR4 (117365510): sphingosine 1-phosphate receptor 4 [K04293]
EGF (117365240): epidermal growth factor [K04357]
EGFR (117353859): epidermal growth factor receptor isoform X1 [K04361; EC 2.7.10.1]
GRB2 (117367977): growth factor receptor-bound protein 2 [K04364]
BRAF (117366859): serine/threonine-protein kinase B-raf isoform X1 [K04365; EC 2.7.11.1]
RAF1 (117351133): RAF proto-oncogene serine/threonine-protein kinase isoform X1 [K04366; EC 2.7.11.1]
MAP2K1 (117348007): dual specificity mitogen-activated protein kinase kinase 1 isoform X1 [K04368; EC 2.7.12.2]
MAP2K2 (117365220): dual specificity mitogen-activated protein kinase kinase 2 [K04369; EC 2.7.12.2]
MAPK3 (117360541): mitogen-activated protein kinase 3 [K04371; EC 2.7.11.24]
MAPK1 (117365923): mitogen-activated protein kinase 1 [K04371; EC 2.7.11.24]
TGFBR2 (117353792): TGF-beta receptor type-2 isoform X1 [K04388; EC 2.7.11.30]
117361428: TGF-beta receptor type-2-like isoform X1 [K04388; EC 2.7.11.30]
FASLG (117368487): tumor necrosis factor ligand superfamily member 6 [K04389]
117368572: tumor necrosis factor ligand superfamily member 6-like [K04389]
GADD45A (117346948): growth arrest and DNA-damage-inducible protein [K04402]
GADD45B (117365949): growth arrest and DNA-damage-inducible protein [K04402]
GADD45G (117366713): growth arrest and DNA-damage-inducible protein [K04402]
STK4 (117369067): serine/threonine-protein kinase 4 isoform X1 [K04411]
MAPK9 (117351571): mitogen-activated protein kinase 9 isoform X1 [K04440; EC 2.7.11.24]
MAPK8 (117359391): mitogen-activated protein kinase 8 isoform X1 [K04440; EC 2.7.11.24]
MAPK10 (117359839): mitogen-activated protein kinase 10 isoform X1 [K04440; EC 2.7.11.24]
MAPK13 (117347033): mitogen-activated protein kinase 13 isoform X1 [K04441; EC 2.7.11.24]
MAPK14 (117347034): mitogen-activated protein kinase 14 isoform X1 [K04441; EC 2.7.11.24]
MAPK12 (117366705): mitogen-activated protein kinase 12 isoform X1 [K04441; EC 2.7.11.24]
MAPK11 (117367046): mitogen-activated protein kinase 11 isoform X1 [K04441; EC 2.7.11.24]
AKT1 (117363473): RAC-alpha serine/threonine-protein kinase isoform X1 [K04456; EC 2.7.11.1]
AKT2 (117364876): RAC-beta serine/threonine-protein kinase isoform X1 [K04456; EC 2.7.11.1]
CHUK (117358706): inhibitor of nuclear factor kappa-B kinase subunit alpha isoform X1 [K04467; EC 2.7.11.10]
NLK (117348936): serine/threonine-protein kinase NLK isoform X1 [K04468; EC 2.7.11.24]
117361547: serine/threonine-protein kinase NLK2-like [K04468; EC 2.7.11.24]
EP300 (117355930): histone acetyltransferase p300 isoform X1 [K04498; EC 2.3.1.48]
CREBBP (117368819): CREB-binding protein isoform X1 [K04498; EC 2.3.1.48]
117355604: mothers against decapentaplegic homolog 4 [K04501]
CCND1 (117352052): G1/S-specific cyclin-D1 [K04503]
117368684: G1/S-specific cyclin-D1 [K04503]
INS (117352114): insulin [K04526]
INSR (117365942): insulin receptor isoform X1 [K04527; EC 2.7.10.1]
SOD2 (117358013): superoxide dismutase [Mn], mitochondrial isoform X1 [K04564; EC 1.15.1.1]
GRM1 (117356433): metabotropic glutamate receptor 1 [K04603]
117353639: LOW QUALITY PROTEIN: TGF-beta receptor type-1-like [K04674; EC 2.7.11.30]
STAT3 (117347191): signal transducer and activator of transcription 3 [K04692]
TNFSF10 (117367026): tumor necrosis factor ligand superfamily member 10 [K04721]
ATM (117362064): serine-protein kinase ATM isoform X1 [K04728; EC 2.7.11.1]
IL7R (117354968): interleukin-7 receptor subunit alpha isoform X1 [K05072]
IGF1R (117348218): insulin-like growth factor 1 receptor [K05087; EC 2.7.10.1]
IL6 (117354071): interleukin 6 [K05405]
IL10 (117347547): interleukin 10 [K05443]
IGF1 (117363927): insulin-like growth factor 1 [K05459]
CCNB1 (117353651): G2/mitotic-specific cyclin-B1 [K05868]
PDPK1 (117345537): 3-phosphoinositide-dependent protein kinase 1 [K06276; EC 2.7.11.1]
CDKN2D (117349506): cyclin-dependent kinase inhibitor 2D [K06623]
CDKN1B (117364323): cyclin-dependent kinase inhibitor 1B [K06624]
CDKN1A (117347696): cyclin-dependent kinase inhibitor 1A [K06625]
117363998: cyclin-dependent kinase inhibitor 1A [K06625]
PLK1 (117345756): serine/threonine-protein kinase PLK1 [K06631; EC 2.7.11.21]
MDM2 (117363603): E3 ubiquitin-protein ligase Mdm2 isoform X1 [K06643; EC 2.3.2.27]
IRS4 (117360932): insulin receptor substrate 2 [K07187]
IRS2 (117362702): insulin receptor substrate 2 [K07187]
SLC2A4 (117350777): solute carrier family 2, facilitated glucose transporter member 4 [K07191]
PRKAA2 (117346628): 5'-AMP-activated protein kinase catalytic subunit alpha-2 isoform X1 [K07198; EC 2.7.11.31]
PRKAA1 (117354546): 5'-AMP-activated protein kinase catalytic subunit alpha-1 isoform X1 [K07198; EC 2.7.11.31]
PRKAB2 (117346376): 5'-AMP-activated protein kinase, regulatory beta subunit [K07199]
PRKAB1 (117366052): 5'-AMP-activated protein kinase, regulatory beta subunit [K07199]
PRKAG2 (117354335): 5'-AMP-activated protein kinase, regulatory gamma subunit [K07200]
PRKAG1 (117357882): 5'-AMP-activated protein kinase, regulatory gamma subunit [K07200]
PRKAG3 (117361211): 5'-AMP-activated protein kinase, regulatory gamma subunit [K07200]
FOXO1 (117362830): forkhead box protein O1 [K07201]
IKBKB (117362659): inhibitor of nuclear factor kappa-B kinase subunit beta isoform X1 [K07209; EC 2.7.11.10]
STK11 (117365983): serine/threonine-protein kinase STK11 [K07298; EC 2.7.11.1]
KRAS (117363548): GTPase KRas isoform X1 [K07827]
117367850: GTPase KRas-like isoform X1 [K07827]
NRAS (117347342): GTPase NRas [K07828]
ATG12 (117368148): ubiquitin-like protein ATG12 [K08336]
GABARAP (117350112): gamma-aminobutyric acid receptor-associated protein [K08341]
GABARAPL1 (117350907): gamma-aminobutyric acid receptor-associated protein-like 1 [K08341]
117352132: gamma-aminobutyric acid receptor-associated protein-like [K08341]
GABARAPL2 (117359176): gamma-aminobutyric acid receptor-associated protein-like 2 isoform X1 [K08341]
ARAF (117350098): serine/threonine-protein kinase A-Raf isoform X1 [K08845; EC 2.7.11.1]
PLK2 (117354058): serine/threonine-protein kinase PLK2 [K08861; EC 2.7.11.21]
PLK3 (117346821): serine/threonine-protein kinase PLK3 isoform X1 [K08862; EC 2.7.11.21]
PLK4 (117357819): serine/threonine-protein kinase PLK4 isoform X1 [K08863; EC 2.7.11.21]
CSNK1E (117353466): casein kinase I [K08960; EC 2.7.11.1]
FOXG1 (117364334): forkhead box protein G [K09385]
117365728: forkhead box protein G [K09385]
FOXO3 (117356641): forkhead box protein O3 [K09408]
CCNG2 (117369441): cyclin G2 [K10146]
CCND2 (117364116): G1/S-specific cyclin-D2 [K10151]
FBXO32 (117355773): F-box only protein 32 [K10305]
FBXO25 (117357810): F-box only protein 25 isoform X1 [K10305]
RAG1 (117351993): V(D)J recombination-activating protein 1 isoform X1 [K10628; EC 2.3.2.27]
RAG2 (117351995): recombination-activating protein 2 [K10988]
SIRT1 (117359243): NAD-dependent protein deacetylase sirtuin-1 isoform X1 [K11411; EC 2.3.1.286]
SETD7 (117358068): histone-lysine N-methyltransferase SETD7 isoform X1 [K11431; EC 2.1.1.364]
PRMT1 (117367841): protein arginine N-methyltransferase 1 [K11434; EC 2.1.1.319]
USP7 (117368983): ubiquitin carboxyl-terminal hydrolase 7 isoform X1 [K11838; EC 3.4.19.12]
FOXO4 (117361308): forkhead box protein O4 [K12358]
SGK1 (117357381): serine/threonine-protein kinase Sgk1 isoform X1 [K13302; EC 2.7.11.1]
SGK2 (117345707): serine/threonine-protein kinase Sgk2 isoform X1 [K13303; EC 2.7.11.1]
SGK3 (117355193): serine/threonine-protein kinase Sgk3 [K13304; EC 2.7.11.1]
TGFB1 (117365844): transforming growth factor beta-1 [K13375]
TGFB2 (117357506): transforming growth factor beta-2 [K13376]
117365102: transforming growth factor beta-2 [K13376]
HOMER2 (117348404): homer [K15010]
HOMER1 (117353545): homer [K15010]
117365506: homer [K15010]
HOMER3 (117365930): homer [K15010]
BNIP3 (117358915): BCL2/adenovirus E1B 19 kDa protein-interacting protein 3 [K15464]
117365173: BCL2/adenovirus E1B 19 kDa protein-interacting protein 3-like isoform X1 [K15464]
BCL6 (117366647): B-cell lymphoma 6 protein [K15618]
117350893: insulin receptor substrate 1 [K16172]
IRS1 (117366964): insulin receptor substrate 1 [K16172]
RBL2 (117359680): retinoblastoma-like protein 2 [K16332]
BCL2L11 (117358184): Bcl-2-like protein 11 [K16341]
KLF2 (117366124): krueppel-like factor 2 [K17845]
FOXO6 (117364420): forkhead box protein O6 [K17847]
AGAP2 (117357585): arf-GAP with GTPase, ANK repeat and PH domain-containing protein 2 isoform X1 [K17848]
CCNB2 (117348597): G2/mitotic-specific cyclin-B2 [K21770]
CCNB3 (117361120): G2/mitotic-specific cyclin-B3 [K21771]
SMAD3 (117348646): mothers against decapentaplegic homolog 3 [K23605]
DEPP1 (117359959): protein DEPP1 [K27679]
